Coenzyme A biosynthesis in Lactobacillus johnsonii N6.2

Class: Cofactor biosynthesis. Proteins placed by automatic annotation (unreviewed entries).

Sub-pathway: CoA from (R)-pantothenate
Step 1 of 5: pantothenate kinase (EC 2.7.1.33). Genes: T285_08080 (A0A7D9N7T4)
  (R)-pantothenate + ATP = (R)-4'-phosphopantothenate + ADP + H(+) [RHEA:16373]
Step 3 of 5: phosphopantothenoylcysteine decarboxylase (EC 4.1.1.36); phosphopantothenate--cysteine ligase (CTP) (EC 6.3.2.5). Genes: coaBC (T285_06255, A0A7D9N745)
  N-[(R)-4-phosphopantothenoyl]-L-cysteine + H(+) = (R)-4'-phosphopantetheine + CO2 [RHEA:16793]
  (R)-4'-phosphopantothenate + L-cysteine + CTP = N-[(R)-4-phosphopantothenoyl]-L-cysteine + CMP + diphosphate + H(+) [RHEA:19397]
Step 4 of 5: pantetheine-phosphate adenylyltransferase (EC 2.7.7.3). Genes: coaD (T285_05745, A0A7D9N6X4)
  (R)-4'-phosphopantetheine + ATP + H(+) = 3'-dephospho-CoA + diphosphate [RHEA:19801]
Step 5 of 5: dephospho-CoA kinase (EC 2.7.1.24). Genes: coaE (T285_07035, A0A7D9N7L0)
  3'-dephospho-CoA + ATP = ADP + CoA + H(+) [RHEA:18245]
